Organism: Dermacoccus nishinomiyaensis. Proteins placed by automatic annotation (unreviewed entries).

Sub-pathway: D-glyceraldehyde 3-phosphate and beta-D-fructose 6-phosphate from D-ribose 5-phosphate and D-xylulose 5-phosphate (non-oxidative stage)
Step 2 of 3: transaldolase (EC 2.2.1.2). Genes: tal (HX89_07750, A0A075JL97)
  D-sedoheptulose 7-phosphate + D-glyceraldehyde 3-phosphate = D-erythrose 4-phosphate + beta-D-fructose 6-phosphate [RHEA:17053]

Sub-pathway: D-ribulose 5-phosphate from D-glucose 6-phosphate (oxidative stage)
Step 1 of 3: glucose-6-phosphate dehydrogenase (NADP(+)) (EC 1.1.1.49); glucose-6-phosphate dehydrogenase [NAD(P)(+)] (EC 1.1.1.363). Genes: zwf (HX89_07760, A0A075JGD0)
  D-glucose 6-phosphate + NADP(+) = 6-phospho-D-glucono-1,5-lactone + NADPH + H(+) [RHEA:15841]
Step 2 of 3: 6-phosphogluconolactonase (EC 3.1.1.31). Genes: pgl (HX89_07770, A0A075JJ99)
  6-phospho-D-glucono-1,5-lactone + H2O = 6-phospho-D-gluconate + H(+) [RHEA:12556]

Pathway: pentose phosphate pathway (carbohydrate degradation) in Dermacoccus nishinomiyaensis.
